Organism: Mesobacillus campisalis. Proteins placed by automatic annotation (unreviewed entries).

Sub-pathway: 1,4-dihydroxy-2-naphthoate from chorismate
Step 1 of 7: isochorismate synthase (EC 5.4.4.2). Genes: menF (WQ57_20570, A0A0M2SPM7)
  chorismate = isochorismate [RHEA:18985]
Step 2 of 7: 2-succinyl-5-enolpyruvyl-6-hydroxy-3-cyclohexene-1-carboxylic-acid synthase (EC 2.2.1.9). Genes: menD (WQ57_20575, A0A0M2SNP7)
  isochorismate + 2-oxoglutarate + H(+) = 5-enolpyruvoyl-6-hydroxy-2-succinyl-cyclohex-3-ene-1-carboxylate + CO2 [RHEA:25593]
Step 3 of 7: 2-succinyl-6-hydroxy-2,4-cyclohexadiene-1-carboxylate synthase (EC 4.2.99.20). Genes: menH (WQ57_20580, A0A0M2SUB7)
  5-enolpyruvoyl-6-hydroxy-2-succinyl-cyclohex-3-ene-1-carboxylate = (1R,6R)-6-hydroxy-2-succinyl-cyclohexa-2,4-diene-1-carboxylate + pyruvate [RHEA:25597]
Step 4 of 7: o-succinylbenzoate synthase (EC 4.2.1.113). Genes: menC (WQ57_20595, A0A0M2SPN1), menC (WQ57_12020, A0A0M2STJ5)
  (1R,6R)-6-hydroxy-2-succinyl-cyclohexa-2,4-diene-1-carboxylate = 2-succinylbenzoate + H2O [RHEA:10196]
Step 5 of 7: o-succinylbenzoate--CoA ligase (EC 6.2.1.26). Genes: menE (WQ57_20590, A0A0M2ST88)
  2-succinylbenzoate + ATP + CoA = 2-succinylbenzoyl-CoA + AMP + diphosphate [RHEA:17009]
Step 6 of 7: 1,4-dihydroxy-2-naphthoyl-CoA synthase (EC 4.1.3.36). Genes: menB (WQ57_20585, A0A0M2SRA9)
  2-succinylbenzoyl-CoA + H(+) = 1,4-dihydroxy-2-naphthoyl-CoA + H2O [RHEA:26562]

Pathway: 1,4-dihydroxy-2-naphthoate biosynthesis (quinol/quinone metabolism) in Mesobacillus campisalis.
